Organism: Musa acuminata
Source: MapMan bin assignment (PLAZA 5.0)

Genes assigned to this bin (1):
- Ma05_g18320

MapMan bin: Protein homeostasis > autophagy > nucleation complexes > complex-II component VPS38/UVRAG
Identifier: 19.3.2.6
Parent bin: Protein homeostasis > autophagy > nucleation complexes
